DNA replication - Sorex fumeus (smoky shrew)
KEGG pathway sfum03030
Organism: Sorex fumeus (smoky shrew) (Eukaryotes > Animals > Mammals > Eulipotyphla)
The steps and any description are KEGG's general ones. This genome's genes are matched to them by orthology.
Class: Genetic Information Processing > Replication and repair

A complex network of interacting proteins and enzymes is required for DNA replication. Generally, DNA replication follows a multistep enzymatic pathway. At the DNA replication fork, a DNA helicase (DnaB or MCM complex) precedes the DNA synthetic machinery and unwinds the duplex parental DNA in cooperation with the SSB or RPA. On the leading strand, replication occurs continuously in a 5 to 3 direction, whereas on the lagging strand, DNA replication occurs discontinuously by synthesis and joining of short Okazaki fragments. In prokaryotes, the leading strand replication apparatus consists of a DNA polymerase (pol III core), a sliding clamp (beta), and a clamp loader (gamma delta complex). The DNA primase (DnaG) is needed to form RNA primers. Normally, during replication of the lagging-strand DNA template, an RNA primer is removed either by an RNase H or by the 5 to 3 exonuclease activity of DNA pol I, and the DNA ligase joins the Okazaki fragments. In eukaryotes, three DNA polymerases (alpha, delta, and epsilon) have been identified. DNA primase forms a permanent complex with DNA polymerase alpha. PCNA and RFC function as a clamp and a clamp loader. FEN 1 and RNase H1 remove the RNA from the Okazaki fragments and DNA ligase I joins the DNA.

Genes:
  MCM5 (130044868): (RefSeq) DNA replication licensing factor MCM5 [K02209; EC 5.6.2.3]
  MCM7 (130036443): (RefSeq) DNA replication licensing factor MCM7 isoform X1 [K02210; EC 5.6.2.3]
  MCM4 (130021666): (RefSeq) DNA replication licensing factor MCM4 [K02212; EC 5.6.2.3]
  POLA1 (130039276): (RefSeq) DNA polymerase alpha catalytic subunit [K02320; EC 2.7.7.7]
  POLA2 (130039852): DNA polymerase alpha subunit B [K02321]
  POLE (130024785): (RefSeq) DNA polymerase epsilon catalytic subunit A [K02324; EC 2.7.7.7]
  POLE2 (130041873): (RefSeq) DNA polymerase epsilon subunit 2 isoform X1 [K02325; EC 2.7.7.7]
  POLE3 (130018826): (RefSeq) DNA polymerase epsilon subunit 3 [K02326; EC 2.7.7.7]
  POLD1 (130043553): (RefSeq) DNA polymerase delta catalytic subunit [K02327; EC 2.7.7.7]
  POLD2 (130022686): DNA polymerase delta subunit 2 [K02328]
  MCM2 (130037551): (RefSeq) DNA replication licensing factor MCM2 [K02540; EC 5.6.2.3]
  MCM3 (130038814): (RefSeq) DNA replication licensing factor MCM3 [K02541; EC 5.6.2.3]
  MCM6 (130026812): (RefSeq) DNA replication licensing factor MCM6 [K02542; EC 5.6.2.3]
  PRIM1 (130029280): (RefSeq) DNA primase small subunit [K02684; EC 2.7.7.102]
  PRIM2 (130044746): DNA primase large subunit [K02685]
  SSBP1 (130032336): single-strand DNA-binding protein [K03111]
  130033539: single-strand DNA-binding protein [K03111]
  RNASEH1 (130033565): (RefSeq) ribonuclease H1 [K03469; EC 3.1.26.4]
  POLD3 (130025057): DNA polymerase delta subunit 3 [K03504]
  POLD4 (130040060): DNA polymerase delta subunit 4 [K03505]
  POLE4 (130024143): (RefSeq) DNA polymerase epsilon subunit 4 [K03506; EC 2.7.7.7]
  FEN1 (130040032): flap endonuclease-1 [K04799; EC 3.1.-.-]
  PCNA (130030787): proliferating cell nuclear antigen [K04802]
  RPA1 (130036110): replication factor A1 [K07466]
  RPA2 (130031354): replication factor A2 [K10739]
  RPA3 (130027328): replication factor A3 [K10740]
  DNA2 (130022606): (RefSeq) DNA replication ATP-dependent helicase\/nuclease DNA2 [K10742; EC 5.6.2.3, 3.1.-.-]
  RNASEH2A (130028975): (RefSeq) ribonuclease H2 subunit A isoform X1 [K10743; EC 3.1.26.4]
  RNASEH2B (130040829): ribonuclease H2 subunit B [K10744]
  RNASEH2C (130040024): ribonuclease H2 subunit C [K10745]
  LIG1 (130043623): (RefSeq) DNA ligase 1 isoform X1 [K10747; EC 6.5.1.1, 6.5.1.6, 6.5.1.7]
  RFC1 (130034018): replication factor C subunit 1 [K10754]
  RFC2 (130017519): replication factor C subunit 2/4 [K10755]
  RFC4 (130030043): replication factor C subunit 2/4 [K10755]
  RFC3 (130017240): replication factor C subunit 3/5 [K10756]
  RFC5 (130039146): replication factor C subunit 3/5 [K10756]
